Lipoprotein biosynthesis (diacylglyceryl transfer) in Hazenella coriacea

Class: Protein modification. Proteins placed by automatic annotation (unreviewed entries).

Member: phosphatidylglycerol--prolipoprotein diacylglyceryl transferase (EC 2.5.1.145). Genes: lgt (EDD58_102262, A0A4R3LE05)
  L-cysteinyl-[prolipoprotein] + a 1,2-diacyl-sn-glycero-3-phospho-(1'-sn-glycerol) = an S-1,2-diacyl-sn-glyceryl-L-cysteinyl-[prolipoprotein] + sn-glycerol 1-phosphate + H(+) [RHEA:56712]
